# Acap1
Organism: Rattus norvegicus (translated from human by orthology)
Identifier: D4ABD3

Regulation collected from pathway and interaction resources:
1. Akt1 (RAC-alpha serine/threonine-protein kinase) acts on Acap1 [InnateDB, PhosphoSite, SIGNOR, dbPTM, iPTMnet, phosphoELM; PMID 16256741]
2. Signalling regulators without a cited paper, each activates Acap1: Arf6 [Wang]
3. Signalling regulators without a cited paper, each acts on Acap1: Pdk1 [PhosphoSite, phosphoELM]
4. Binding partners, no direction known: Abl1 [DOMINO, SPIKE; PMID 17474147]; Grb2 [IntAct, Lit-BM-17, SPIKE; PMID 17474147, 25814554]; Gulp1 [InnateDB, Wang; PMID 17398097]; Nck1 [DOMINO, SPIKE; PMID 17474147]; Slc2a4 [InnateDB, Wang; PMID 17664335]; Src [DOMINO, SPIKE; PMID 17474147]; Tfrc [HPRD, InnateDB; PMID 15525538, 16256741]